Mucor mucedo NRRL 3635 v1.0 (Mucmuc1)
=====================================

Carbohydrate-active enzymes of this genome, by CAZy family (JGI protein ids).
Taxonomy ID: 29922
Lineage: cellular organisms; Eukaryota; Opisthokonta; Fungi; Fungi incertae sedis; Mucoromycota; Mucoromycotina; Mucoromycetes; Mucorales; Mucorineae; Mucoraceae; Mucor
PMID: 36930540
Glycoside Hydrolases (GH) in 122 proteins; GlycosylTransferases (GT) in 134 proteins; Polysaccharide Lyases (PL) in 6 proteins; Carbohydrate Esterases (CE) in 29 proteins; Auxiliary Activitys (AA) in 17 proteins; Carbohydrate-Binding Modules (CBM) in 39 proteins

GH3 (6): 540652; 599282; 424103; 536645; 602632; 436819
GH5 (5): 475012; 594600; 486490; 537396; 542060
GH8 (2): 504347; 598959
GH9 (3): 414725; 541732; 585598
GH13+GH133 (1): 532671
GH15 (12): 528083; 502130; 532664; 577030; 588380; 531685; 588397; 563358; 518653; 588386; 569159; 563353
GH16 (7): 319569; 422527; 525955; 575382; 469161; 525039; 462247
GH17 (3): 492146; 521318; 593432
GH18 (7): 501078; 433205; 440600; 416041; 498598; 589059; 442901
GH18+CBM19 (2): 597988; 595010
GH18+CBM5 (1): 587266
GH18+CBM5+CBM5 (1): 602461
GH20 (4): 548841; 537526; 431429; 262077
GH27 (1): 417735
GH28 (7): 469742; 541345; 519392; 470087; 411237; 491679; 448705
GH29 (2): 551925; 504802
GH31 (5): 552861; 578666; 507860; 434024; 435328
GH35 (1): 602629
GH36 (6): 39433; 418784; 526938; 188679; 508762; 192288
GH37 (5): 442838; 549098; 605382; 492451; 439640
GH38 (2): 81354; 502003
GH45 (1): 150634
GH46 (2): 411122; 519214
GH47 (9): 415590; 554424; 497418; 542682; 539679; 459823; 493390; 427191; 497279
GH63 (1): 502277
GH72+CBM43 (1): 420567
GH81 (1): 542654
GH85 (1): 497165
GH125 (2): 536094; 586003
GH134 (3): 463129; 201590; 463131
GH152 (4): 40860; 526711; 536400; 583316
GHnc (5): 558038; 599610; 550731; 554763; 572985
GT1 (15): 525038; 545757; 522504; 525060; 415586; 446766; 427879; 467773; 553305; 434512; 503429; 589009; 581509; 551833; 413140
GT2 (27): 602635; 468229; 442353; 607092; 412118; 420506; 490887; 602517; 504142; 497015; 527370; 410745; 522313; 497340; 538827; 536731; 496321; 501363; 605292; 418803; 327421; 507760; 433944; 507184; 512451; 505729; 542562
GT3 (2): 532218; 23346
GT4 (6): 490944; 516574; 428282; 561042; 513108; 425060
GT8 (3): 416519; 518600; 411308
GT10 (2): 548757; 431944
GT15 (13): 493553; 515780; 539300; 505262; 543306; 607382; 499613; 415087; 463198; 505258; 579428; 505279; 503268
GT17 (1): 458807
GT20 (7): 435754; 459450; 435724; 414842; 572365; 503397; 607594
GT21 (1): 527257
GT22 (4): 459318; 492762; 23104; 490868
GT24 (1): 516019
GT31 (3): 576406; 466840; 434087
GT31+GT32 (1): 472685
GT33 (1): 513534
GT34 (1): 553369
GT35 (1): 465476
GT39 (7): 444924; 599365; 509950; 528576; 495775; 544195; 549138
GT41 (1): 492764
GT47 (1): 468092
GT48 (3): 457670; 575188; 467603
GT49 (9): 538114; 605635; 538626; 498049; 413122; 434950; 445354; 161571; 414754
GT50 (1): 566245
GT57 (2): 474787; 490606
GT58 (1): 540860
GT59 (1): 433546
GT62 (3): 518951; 495086; 523489
GT64 (1): 537884
GT66 (1): 604585
GT71 (4): 539885; 423171; 501518; 493551
GT77 (3): 451769; 423879; 55738
GT139 (1): 418551
GTnc (5): 516325; 516222; 528422; 518450; 491111
PL8 (3): 415517; 476971; 415555
PL14 (2): 530699; 536893
PL38 (1): 513147
CE4 (22): 49447; 549530; 468415; 542997; 490772; 523380; 552589; 433790; 466299; 590216; 417565; 465519; 600056; 608127; 475777; 584934; 498500; 527829; 465953; 578223; 601120; 491382
CE9 (2): 428453; 414448
CEnc (4): 504560; 493125; 506861; 575008
CEnc+CBM108 (1): 447192
AA1 (7): 411779; 520803; 425809; 555897; 411442; 605251; 540751
AA3 (2): 526556; 597826
AA5 (4): 542357; 605107; 523208; 545260
AA6 (4): 322822; 539611; 434871; 492055
CBM1+GH45 (2): 500575; 439940
CBM12 (2): 98544; 533022
CBM13 (10): 64126; 479691; 505471; 495362; 410905; 96121; 547517; 62178; 521870; 510655
CBM13+CBM13+CBM13+CBM13 (2): 436996; 125918
CBM21 (5): 456230; 601061; 516831; 522851; 504179
CBM21+GH15 (5): 466363; 602549; 508141; 563360; 588391
CBM48 (2): 566720; 167412
CBM48+GH13 (1): 442602
CBM50 (3): 545245; 504936; 37412
CBM50+CBM50 (1): 562398